Protein translocation > endoplasmic reticulum > co-translational insertion system > Sec61 subcomplex
Oryza sativa Japonica Group, MapMan bin assignment (MapMan store resource 541)

Identifier: 23.3.1.3
Parent bin: Protein translocation > endoplasmic reticulum > co-translational insertion system
Child terms with annotated genes: Protein translocation > endoplasmic reticulum > co-translational insertion system > Sec61 subcomplex > subunit alpha (4); Protein translocation > endoplasmic reticulum > co-translational insertion system > Sec61 subcomplex > subunit beta (4); Protein translocation > endoplasmic reticulum > co-translational insertion system > Sec61 subcomplex > subunit gamma (4)

Protein translocation > endoplasmic reticulum > co-translational insertion system > Sec61 subcomplex > subunit alpha (4):
LOC4332042, LOC107276128, LOC4346811, LOC4346809

Protein translocation > endoplasmic reticulum > co-translational insertion system > Sec61 subcomplex > subunit beta (4):
LOC9269540, LOC9271333, LOC4327929, LOC9266625

Protein translocation > endoplasmic reticulum > co-translational insertion system > Sec61 subcomplex > subunit gamma (4):
- LOC4341707 (protein transport protein Sec61 subunit gamma-like)
- LOC4328492 (protein transport protein Sec61 subunit gamma-like)
- LOC_Os04g22300
- LOC_Os03g31340
